One subsystem of EMBL GEMs Negativibacillus massiliensis Marseille P3213, a genome-scale metabolic model of Negativibacillus massiliensis Marseille P3213: 6 reactions and 6 genes.
The model file names no subsystems; reactions are grouped by the subsystem or pathway that their identifiers have in BiGG, VMH, KEGG or MetaCyc, so a group may be only a fragment of its pathway.

- Allantoate + H2O <-> (-)-Ureidoglycolate + Urea in the cytosol. Allantoate amidinohydrolase  reversible (EC 3.5.3.4), no gene assigned.
- L-Histidine -> Ammonium + Urocanate in the cytosol. Histidase r (EC 4.3.1.3), encoded by hutH.
- H2O + Urocanate -> 4-Imidazolone-5-propanoate in the cytosol. Urocanase (EC 4.2.1.49), encoded by BQ5375_RS12260.
- H2O + 4-Imidazolone-5-propanoate -> H+ + N-Formimidoyl-L-glutamate in the cytosol. Imidazolonepropionase (EC 3.5.2.7), encoded by hutI or iadA or BQ5375_RS10345.
- H2O + N-Formyl-L-glutamate -> Formate + L-Glutamate + 2 H+ in the cytosol. N-Formyl-L-glutamate amidohydrolase (EC 3.5.1.68), no gene assigned.
- ATP + Alpha-D-Ribose 5-phosphate <-> AMP + H+ + 5-Phospho-alpha-D-ribose 1-diphosphate in the cytosol. Phosphoribosylpyrophosphate synthetase (EC 2.7.6.1), encoded by BQ5375_RS02395.

Genes: hutH, hutI, iadA, BQ5375_RS10345, BQ5375_RS02395, BQ5375_RS12260

Subsystem: Histidine metabolism